Type IV secretion system in Halobacillus halophilus DSM 2266

Genome GCF_000284515.1 (Bacilli); 2 of 18 orthologous groups present.

- VirB4, Type IV secretion system ATPase VirB4 (COG3451): HBHAL_RS03280 (WP_014641913.1, 640 aa), HBHAL_RS17915 (WP_014644925.1, 640 aa)
- VirD4, Type IV secretion/DNA transfer system ATPase VirD4/TraG/TraD (COG3505): HBHAL_RS03260 (WP_014641909.1, 843 aa), HBHAL_RS17935 (WP_014644929.1, 829 aa)
Not found in this genome: VirB1 (COG6031), VirB2 (COG3838), VirB3 (COG3702), VirB5 (COG6032), VirB6 (COG3704), VirB7 (COG6033), VirB8 (COG3736), VirB9 (COG3504), VirB10 (COG2948), VirB11 (COG0630), VirD2 (COG3843), VirJ (COG3946), TraF (COG4959), TrbD (COG5268), TrbF (COG3701), TrbL (COG3846)
